A KEGG organism pathway
Organism: Falco peregrinus (peregrine falcon) (Eukaryotes > Animals > Birds > Falconiformes)
The steps and any description are KEGG's general ones. This genome's genes are matched to them by orthology.

Genes:
- CLTA (101911146): clathrin light chain [K04644]
- CLTB (101916508): clathrin light chain [K04645]
- CLTCL1 (101913190): clathrin heavy chain like 1 [K04646]
- CLTC (101924992): clathrin heavy chain [K04646]
- AP2A2 (101922884): adaptor related protein complex 2 alpha 2 subunit [K11824]
- AP2B1 (101921864): adaptor related protein complex 2 beta 1 subunit [K11825]
- AP2M1 (101912099): adaptor related protein complex 2 mu 1 subunit [K11826]
- AP3D1 (101911470): adaptor related protein complex 3 delta 1 subunit [K12396]
- AP3B1 (101915379): adaptor related protein complex 3 beta 1 subunit [K12397]
- AP3B2 (101922758): adaptor related protein complex 3 beta 2 subunit [K12397]
- AP3M1 (101913862): adaptor related protein complex 3 mu 1 subunit [K12398]
- AP3M2 (101921895): adaptor related protein complex 3 mu 2 subunit [K12398]
- AP3S1 (101914508): adaptor related protein complex 3 sigma 1 subunit [K12399]
- AP3S2 (101921468): adaptor related protein complex 3 sigma 2 subunit [K12399]
- BLOC1S2 (101911267): biogenesis of lysosomal organelles complex 1 subunit 2 [K16750]
- BLOC1S4 (101911820): biogenesis of lysosomal organelles complex 1 subunit 4 [K08366]
- BLOC1S5 (101914115): biogenesis of lysosomal organelles complex 1 subunit 5 [K20187]
- BLOC1S6 (101915346): biogenesis of lysosomal organelles complex 1 subunit 6 [K20188]
- SNAPIN (101921459): SNAP associated protein [K20002]
- DTNBP1 (101910811): dystrobrevin binding protein 1 [K20189]
- VAMP8 (101919938): vesicle-associated membrane protein 8 [K08512]
- SNAP29 (101918271): synaptosome associated protein 29 [K08509]
- STX17 (101920154): syntaxin 17 [K08491]
- MCOLN1 (101922304): mucolipin-1 [K04992]
- SUMF1 (101920893): sulfatase modifying factor 1 [K13444; EC 1.8.3.7]
- CLN8 (101911985): ceroid-lipofuscinosis, neuronal 8 [K12360]
- CLN6 (101911919): ceroid-lipofuscinosis, neuronal 6, late infantile, variant [K12359]
- GNPTAB (101921963): N-acetylglucosamine-1-phosphate transferase alpha and beta subunits [K08239; EC 2.7.8.17]
- GNPTG (101923480): N-acetylglucosamine-1-phosphate transferase gamma subunit [K10087]
- NAGPA (101919735): N-acetylglucosamine-1-phosphodiester alpha-N-acetylglucosaminidase [K01125; EC 3.1.4.45]
- IGF2R (101917494): insulin like growth factor 2 receptor [K06564]
- M6PR (101912794): mannose-6-phosphate receptor, cation dependent [K10089]
- SORT1 (101919257): sortilin 1 [K12388]
- SCARB2 (101918931): scavenger receptor class [K12384]
- AP1G1 (101911100): adaptor related protein complex 1 gamma 1 subunit [K12391]
- AP1B1 (101916176): adaptor related protein complex 1 beta 1 subunit [K12392]
- AP1M2 (101912963): adaptor related protein complex 1 mu 2 subunit [K12393]
- AP1M1 (101913509): adaptor related protein complex 1 mu 1 subunit [K12393]
- AP1S2 (101911258): adaptor related protein complex 1 sigma 2 subunit [K12394]
- AP1S3 (101914561): adaptor related protein complex 1 sigma 3 subunit [K12395]
- AP4E1 (101920194): adaptor related protein complex 4 epsilon 1 subunit [K12400]
- AP4B1 (101922637): adaptor related protein complex 4 beta 1 subunit [K12401]
- AP4S1 (101922966): adaptor related protein complex 4 sigma 1 subunit [K12403]
- GGA2 (101912894): golgi associated, gamma adaptin ear containing, ARF binding protein 2 [K12404]
- GGA3 (101914720): golgi associated, gamma adaptin ear containing, ARF binding protein 3 [K12404]
- GGA1 (101916745): golgi associated, gamma adaptin ear containing, ARF binding protein 1 [K12404]
- AP5M1 (101915874): adaptor related protein complex 5 mu 1 subunit [K19023]
- AP5S1 (101923131): adaptor related protein complex 5 sigma 1 subunit [K19024]
- AP5Z1 (101912010): adaptor related protein complex 5 zeta 1 subunit [K19025]
- SPG11 (101923013): spastic paraplegia 11 (autosomal recessive) [K19026]
- ZFYVE26 (101911081): zinc finger FYVE-type containing 26 [K19027]
- CLN5 (101918499): ceroid-lipofuscinosis, neuronal 5 [K12390]
- VPS29 (101910531): VPS29, retromer complex component [K18467]
- 101916513: vacuolar protein sorting-associated protein 29-like [K18467]
- VPS35 (101917615): VPS35, retromer complex component [K18468]
- VPS26A (101912034): VPS26, retromer complex component [K18466]
- VPS26B (101915568): VPS26, retromer complex component [K18466]
- RAB7A (101917086): RAB7A, member RAS oncogene family [K07897; EC 3.6.5.2]
- PLEKHM1 (101911931): pleckstrin homology and RUN domain containing M1 [K23282]
- 101914658: V-type proton ATPase catalytic subunit A-like [K02145; EC 7.1.2.2]
- ATP6V1A (101919463): ATPase H+ transporting V1 subunit [K02145; EC 7.1.2.2]
- ATP6V1B2 (101917036): ATPase H+ transporting V1 subunit B2 [K02147]
- ATP6V1B1 (101922086): ATPase H+ transporting V1 subunit B1 [K02147]
- ATP6V1C2 (101916477): ATPase H+ transporting V1 subunit C2 [K02148]
- ATP6V1C1 (101924029): ATPase H+ transporting V1 subunit C1 [K02148]
- ATP6V1D (101910272): ATPase H+ transporting V1 subunit [K02149]
- ATP6V1E1 (101914050): ATPase H+ transporting V1 subunit E1 [K02150]
- ATP6V1F (101921424): ATPase H+ transporting V1 subunit F [K02151]
- ATP6V1G3 (101917423): ATPase H+ transporting V1 subunit G3 [K02152]
- ATP6V1G1 (101922581): ATPase H+ transporting V1 subunit G1 [K02152]
- ATP6V1H (101912640): ATPase H+ transporting V1 subunit H [K02144]
- ATP6V0A2 (101913873): ATPase H+ transporting V0 subunit a2 [K02154]
- ATP6V0A1 (101917386): ATPase H+ transporting V0 subunit a1 [K02154]
- TCIRG1 (101919327): T-cell immune regulator 1, ATPase H+ transporting V0 subunit a3 [K02154]
- ATP6V0A4 (101921111): ATPase H+ transporting V0 subunit a4 [K02154]
- ATP6V0B (101916767): ATPase H+ transporting V0 subunit b [K03661]
- ATP6V0C (101912342): ATPase H+ transporting V0 subunit c [K02155]
- ATP6V0D2 (101919609): ATPase H+ transporting V0 subunit d2 [K02146]
- ATP6V0D1 (101920745): ATPase H+ transporting V0 subunit d1 [K02146]
- 101916263: V-type proton ATPase subunit e 2-like [K02153]
- ATP6V0E1 (101917381): ATPase H+ transporting V0 subunit e1 [K02153]
- 101919973: V-type proton ATPase subunit S1-like [K03662]
- DMXL2 (101913788): Dmx like 2 [K24155]
- DMXL1 (101917739): Dmx like 1 [K24155]
- ROGDI (101915927): rogdi homolog [K24628]
- WDR7 (101919163): WD repeat domain 7 [K24738]
- NCOA7 (101917581): nuclear receptor coactivator 7 [K25442]
- LAMP1 (101923498): lysosomal associated membrane protein 1 [K06528]
- LAMP2 (101925019): lysosomal associated membrane protein 2 [K06528]
- LAMP3 (101915563): lysosomal associated membrane protein 3 [K06562]
- LAMP5 (101917111): lysosomal associated membrane protein family member 5 [K28774]
- CD164 (101917778): CD164 molecule [K06546]
- VAMP7 (101920875): vesicle associated membrane protein 7 [K08515]
- ARL8A (101915105): ADP ribosylation factor like GTPase 8A [K07955]
- ARL8B (101916777): ADP ribosylation factor like GTPase 8B [K07955]
- 101918941: ADP-ribosylation factor-like protein 8A [K07955]
- VPS11 (101921404): VPS11, CORVET/HOPS core subunit [K20179]
- VPS16 (101924005): VPS16, CORVET/HOPS core subunit [K20180]
- VPS18 (101924380): VPS18, CORVET/HOPS core subunit [K20181]
- VPS33A (101911337): VPS33A, CORVET/HOPS core subunit [K20182]
- VPS39 (101914596): VPS39, HOPS complex subunit [K20183]
- VPS41 (101918034): VPS41, HOPS complex subunit [K20184]
- KXD1 (101924834): KxDL motif containing 1 [K20818]
- BORCS5 (101924004): BLOC-1 related complex subunit 5 [K20819]
- BORCS7 (106112598): BLOC-1 related complex subunit 7 [K20821]
- BORCS8 (101918188): BLOC-1 related complex subunit 8 [K20822]
- MTOR (101919512): mechanistic target of rapamycin [K07203; EC 2.7.11.1]
- RPTOR (101914030): regulatory associated protein of MTOR complex 1 [K07204]
- DEPTOR (101916377): DEP domain containing MTOR interacting protein [K20402]
- 101919090: DEP domain-containing mTOR-interacting protein-like [K20402]
- MLST8 (101920210): MTOR associated protein, LST8 homolog [K08266]
- TELO2 (101917126): telomere maintenance 2 [K11137]
- TTI1 (101910714): TELO2 interacting protein 1 [K20403]
- RRAGA (101911571): ras-related GTP-binding protein [K16185]
- RRAGC (101912966): Ras related GTP binding [K16186]

Compounds on the reference map, across all species:
ATP; ADP; D-Mannose; D-Mannose 6-phosphate

This pathway is Lysosome - Falco peregrinus (peregrine falcon).
KEGG pathway fpg04142
Class: Cellular Processes > Transport and catabolism

Lysosomes are membrane-delimited organelles in animal cells serving as the cell's main digestive compartment to which all sorts of macromolecules are delivered for degradation. They contain more than 40 hydrolases in an acidic environment (pH of about 5). After synthesis in the ER, lysosomal enzymes are decorated with mannose-6-phosphate residues, which are recognized by mannose-6-phosphate receptors in the trans-Golgi network. They are packaged into clathrin-coated vesicles and are transported to late endosomes. Substances for digestion are acquired by the lysosomes via a series of processes including endocytosis, phagocytosis, and autophagy.

Related pathways:
- Other glycan degradation; Glycosaminoglycan degradation; SNARE interactions in vesicular transport; Autophagy - animal; Endocytosis
